Organism: Salvia bowleyana
Source: MapMan bin assignment (PLAZA 5.0)

Genes assigned to this bin (3):
- SalBow1G0207
- SalBow1G1045
- SalBow4G0614

MapMan bin: Redox homeostasis > ascorbate-based redox regulation > ascorbate metabolism > L-gulose and D-gluconorate biosynthesis pathways > L-gulono-1,4-lactone oxidase (GULLO)
Identifier: 10.5.6.2.1
Parent bin: Redox homeostasis > ascorbate-based redox regulation > ascorbate metabolism > L-gulose and D-gluconorate biosynthesis pathways
